A KEGG organism pathway
Organism: Bordetella pseudohinzii (Prokaryotes > Bacteria > Betaproteobacteria > Bordetella)
The steps and any description are KEGG's general ones. This genome's genes are matched to them by orthology.

Reaction sequence 1
(1) L-Glutamate => L-Glutamyl 5-phosphate. ATP + L-Glutamate <=> ADP + L-Glutamyl 5-phosphate (R00239, EC 2.7.2.11). Catalysed by glutamate 5-kinase: BBN53_19225.
(2) L-Glutamyl 5-phosphate => L-Glutamate 5-semialdehyde. L-Glutamate 5-semialdehyde + Orthophosphate + NADP+ <=> L-Glutamyl 5-phosphate + NADPH + H+ (R03313, EC 1.2.1.41). Catalysed by glutamate-5-semialdehyde dehydrogenase: BBN53_04980.
(3) L-Glutamate 5-semialdehyde <=> (S)-1-Pyrroline-5-carboxylate. L-Glutamate 5-semialdehyde <=> (S)-1-Pyrroline-5-carboxylate + H2O (R03314). Non-enzymatic.
(4) (S)-1-Pyrroline-5-carboxylate <=> L-Proline. L-Proline + NADP+ <=> (S)-1-Pyrroline-5-carboxylate + NADPH + H+ (R01251, EC 1.5.1.2). Catalysed by pyrroline-5-carboxylate reductase: BBN53_10455.

Reaction sequence 2
(1) L-Proline => (S)-1-Pyrroline-5-carboxylate. L-Proline + Quinone <=> (S)-1-Pyrroline-5-carboxylate + Hydroquinone (R01253, EC 1.5.5.2). Catalysed by RHH-type transcriptional regulator, proline utilization regulon repressor / proline dehydrogenase / delta 1-pyrroline-5-carboxylate dehydrogenase: putA (BBN53_07950).
(2) (S)-1-Pyrroline-5-carboxylate <=> L-Glutamate 5-semialdehyde. L-Glutamate 5-semialdehyde <=> (S)-1-Pyrroline-5-carboxylate + H2O (R03314). Non-enzymatic.
(3) L-Glutamate 5-semialdehyde => L-Glutamate. L-Glutamate 5-semialdehyde + NADP+ + H2O <=> L-Glutamate + NADPH + H+ (R13148, EC 1.2.1.88). Catalysed by RHH-type transcriptional regulator, proline utilization regulon repressor / proline dehydrogenase / delta 1-pyrroline-5-carboxylate dehydrogenase: putA.

Reaction sequence 3 (genes listed for only part of it)
(1) L-Arginine => Agmatine. L-Arginine <=> Agmatine + CO2 (R00566, EC 4.1.1.19). Catalysed by arginine decarboxylase: BBN53_18340.
(2) Agmatine => Putrescine. Reaction R01157. No gene is listed for this step.
(3) New starting compound: S-Adenosyl-L-methionine => S-Adenosylmethioninamine. Reaction R00178. No gene is listed for this step.
(4) S-Adenosylmethioninamine + Putrescine => Spermidine. S-Adenosylmethioninamine + Putrescine <=> 5'-Methylthioadenosine + Spermidine (R01920, EC 2.5.1.16). Catalysed by spermidine synthase: BBN53_09805.

Further reactions
  N4-Acetylaminobutanal => 4-Acetamidobutanoate. N4-Acetylaminobutanal + NAD+ + H2O <=> 4-Acetamidobutanoate + NADH + H+ (R05050, EC 1.2.1.3). Catalysed by aldehyde dehydrogenase (NAD+): BBN53_00255, BBN53_09670.
  gamma-Glutamyl-gamma-aminobutyraldehyde => 4-(L-gamma-Glutamylamino)butanoate. gamma-Glutamyl-gamma-aminobutyraldehyde + NAD+ + H2O <=> 4-(L-gamma-Glutamylamino)butanoate + NADH + H+ (R07417, EC 1.2.1.99). Catalysed by 4-(gamma-glutamylamino)butanal dehydrogenase: BBN53_07210, BBN53_10350.
  gamma-Glutamyl-gamma-aminobutyraldehyde => 4-(L-gamma-Glutamylamino)butanoate. gamma-Glutamyl-gamma-aminobutyraldehyde + NADP+ + H2O <=> 4-(L-gamma-Glutamylamino)butanoate + NADPH + H+ (R07418, EC 1.2.1.99). Catalysed by 4-(gamma-glutamylamino)butanal dehydrogenase: BBN53_07210, BBN53_10350.
  (S)-1-Pyrroline-5-carboxylate <=> L-Proline. L-Proline + NAD+ <=> (S)-1-Pyrroline-5-carboxylate + NADH + H+ (R01248, EC 1.5.1.2). Catalysed by pyrroline-5-carboxylate reductase: BBN53_10455.
  L-Arginine => L-Ornithine. L-Arginine + H2O <=> L-Ornithine + Urea (R00551, EC 3.5.3.1). Catalysed by arginase: BBN53_18415.
  4-Guanidinobutanamide => 4-Guanidinobutanoate. 4-Guanidinobutanamide + H2O <=> 4-Guanidinobutanoate + Ammonia (R03180, EC 3.5.1.4). Catalysed by amidase: BBN53_00915, BBN53_04965, BBN53_09445.
  Octopine => L-Arginine. Octopine + H2O + Acceptor <=> L-Arginine + Pyruvate + Reduced acceptor (R12707). Catalysed by octopine oxidase subunit B: BBN53_04420.
  4-Aminobutyraldehyde => 4-Aminobutanoate. 4-Aminobutyraldehyde + NADP+ + H2O <=> 4-Aminobutanoate + NADPH + H+ (R01986, EC 1.2.1.3). Catalysed by aldehyde dehydrogenase (NAD+): BBN53_00255, BBN53_09670.
  4-Aminobutyraldehyde => 4-Aminobutanoate. 4-Aminobutyraldehyde + NAD+ + H2O <=> 4-Aminobutanoate + NADH + H+ (R02549, EC 1.2.1.3). Catalysed by aldehyde dehydrogenase (NAD+): BBN53_00255, BBN53_09670.
  Putrescine => N-Acetylputrescine. Acetyl-CoA + Putrescine <=> CoA + N-Acetylputrescine (R01154, EC 2.3.1.57). Catalysed by diamine N-acetyltransferase: BBN53_07575.
  Creatinine => N-Methylhydantoin. Creatinine + H2O <=> N-Methylhydantoin + Ammonia (R02922, EC 3.5.4.21). Catalysed by cytosine/creatinine deaminase: BBN53_00180.
  N-Methylhydantoin <=> N-Carbamoylsarcosine. ATP + N-Methylhydantoin + 2 H2O <=> ADP + Orthophosphate + N-Carbamoylsarcosine (R03187, EC 3.5.2.14). Catalysed by N-methylhydantoinase A: BBN53_09985; N-methylhydantoinase B: BBN53_09990.
  L-Glutamate 5-semialdehyde => L-Glutamate. L-Glutamate 5-semialdehyde + NAD+ + H2O <=> L-Glutamate + NADH + H+ (R00245, EC 1.2.1.88). Catalysed by RHH-type transcriptional regulator, proline utilization regulon repressor / proline dehydrogenase / delta 1-pyrroline-5-carboxylate dehydrogenase: putA.
  (S)-1-Pyrroline-5-carboxylate => L-Glutamate. (S)-1-Pyrroline-5-carboxylate + NAD+ + 2 H2O <=> L-Glutamate + NADH + H+ (R00707, EC 1.2.1.88). Catalysed by RHH-type transcriptional regulator, proline utilization regulon repressor / proline dehydrogenase / delta 1-pyrroline-5-carboxylate dehydrogenase: putA.
  L-1-Pyrroline-3-hydroxy-5-carboxylate => Hydroxyproline. Hydroxyproline + NAD+ <=> L-1-Pyrroline-3-hydroxy-5-carboxylate + NADH + H+ (R03291, EC 1.5.1.2). Catalysed by pyrroline-5-carboxylate reductase: BBN53_10455.
  L-1-Pyrroline-3-hydroxy-5-carboxylate => Hydroxyproline. Hydroxyproline + NADP+ <=> L-1-Pyrroline-3-hydroxy-5-carboxylate + NADPH + H+ (R03293, EC 1.5.1.2). Catalysed by pyrroline-5-carboxylate reductase: BBN53_10455.
  L-4-Hydroxyglutamate semialdehyde => L-erythro-4-Hydroxyglutamate. L-erythro-4-Hydroxyglutamate + NADH + H+ <=> L-4-Hydroxyglutamate semialdehyde + NAD+ + H2O (R05051, EC 1.2.1.88). Catalysed by RHH-type transcriptional regulator, proline utilization regulon repressor / proline dehydrogenase / delta 1-pyrroline-5-carboxylate dehydrogenase: putA.
  L-erythro-4-Hydroxyglutamate => (4R)-4-Hydroxy-2-oxoglutarate. L-erythro-4-Hydroxyglutamate + 2-Oxoglutarate <=> (4R)-4-Hydroxy-2-oxoglutarate + L-Glutamate (R05052, EC 2.6.1.1). Catalysed by aspartate aminotransferase: BBN53_18945.
  L-erythro-4-Hydroxyglutamate => (4R)-4-Hydroxy-2-oxoglutarate. D-Aspartate + (4R)-4-Hydroxy-2-oxoglutarate <=> Oxaloacetate + L-erythro-4-Hydroxyglutamate (R05053, EC 2.6.1.21). Catalysed by D-alanine transaminase: BBN53_19910.
  L-1-Pyrroline-3-hydroxy-5-carboxylate => L-erythro-4-Hydroxyglutamate. L-1-Pyrroline-3-hydroxy-5-carboxylate + NAD+ + 2 H2O <=> L-erythro-4-Hydroxyglutamate + NADH + H+ (R04444, EC 1.2.1.88). Catalysed by RHH-type transcriptional regulator, proline utilization regulon repressor / proline dehydrogenase / delta 1-pyrroline-5-carboxylate dehydrogenase: putA.
  L-1-Pyrroline-3-hydroxy-5-carboxylate => L-erythro-4-Hydroxyglutamate. L-1-Pyrroline-3-hydroxy-5-carboxylate + NADP+ + 2 H2O <=> L-erythro-4-Hydroxyglutamate + NADPH + H+ (R04445, EC 1.2.1.88). Catalysed by RHH-type transcriptional regulator, proline utilization regulon repressor / proline dehydrogenase / delta 1-pyrroline-5-carboxylate dehydrogenase: putA.
  L-Ornithine <=> L-Proline. L-Ornithine <=> L-Proline + Ammonia (R00671, EC 4.3.1.12). Catalysed by ornithine cyclodeaminase: BBN53_18480.
  Peptide => L-Proline. Peptide + H2O <=> L-Proline + Peptide (R00135, EC 3.4.11.5). Catalysed by proline iminopeptidase: BBN53_18765.

The pathway described above: Arginine and proline metabolism - Bordetella pseudohinzii
KEGG pathway bpdz00330
Class: Metabolism > Amino acid metabolism

Modules complete in this genome
  Proline biosynthesis, glutamate => proline (M00015)
  Proline degradation, proline => glutamate (M00970)
